Phenylalanine, tyrosine and tryptophan biosynthesis - Companilactobacillus heilongjiangensis
KEGG pathway lhi00400
Organism: Companilactobacillus heilongjiangensis (Prokaryotes > Bacteria > Bacilli > Companilactobacillus)
Derived from the reference map by orthology, which does not show that the pathway is active here.
Class: Metabolism > Amino acid metabolism

## Reactions
Indoleglycerol phosphate <=> L-Tryptophan. L-Serine + Indoleglycerol phosphate <=> L-Tryptophan + D-Glyceraldehyde 3-phosphate + H2O (R02722, EC 4.2.1.20). Catalysed by tryptophan synthase alpha chain: JP39_02080; tryptophan synthase beta chain: JP39_02075.
Chorismate <=> Prephenate (R01715, EC 5.4.99.5). Catalysed by chorismate mutase: JP39_03920.
Indoleglycerol phosphate <=> Indole. Indoleglycerol phosphate <=> Indole + D-Glyceraldehyde 3-phosphate (R02340, EC 4.2.1.20). Catalysed by tryptophan synthase alpha chain: JP39_02080; tryptophan synthase beta chain: JP39_02075.
Indole => L-Tryptophan. L-Serine + Indole <=> L-Tryptophan + H2O (R00674, EC 4.2.1.20). Catalysed by tryptophan synthase alpha chain: JP39_02080; tryptophan synthase beta chain: JP39_02075.
